# Protein modification > glycosylation > N-linked glycosylation > oligosaccharyl transferase (OST) complex > component OST2

Organism: Davidia involucrata
Source: MapMan bin assignment (PLAZA 5.0)

Genes assigned to this bin (2):
- Dinv25260
- Dinv29003

Identifier: 18.1.1.5.2
Parent bin: Protein modification > glycosylation > N-linked glycosylation > oligosaccharyl transferase (OST) complex
